A KEGG organism pathway
Organism: Leptospira mayottensis (Prokaryotes > Bacteria > Spirochaetota > Leptospira)
The steps and any description are KEGG's general ones. This genome's genes are matched to them by orthology.

Reaction sequence 1:
Step 1: L-Aspartate => Iminoaspartate. L-Aspartate + Oxygen <=> Iminoaspartate + Hydrogen peroxide (R00481, EC 1.4.3.16). Catalysed by L-aspartate oxidase: DPV73_16245.
Step 2: Iminoaspartate => Quinolinate. Quinolinate + 2 H2O + Orthophosphate <=> Iminoaspartate + Glycerone phosphate (R04292, EC 2.5.1.72). Catalysed by quinolinate synthase: DPV73_03600.
Step 3: Quinolinate => Nicotinate D-ribonucleotide. Nicotinate D-ribonucleotide + Diphosphate + CO2 <=> Quinolinate + 5-Phospho-alpha-D-ribose 1-diphosphate (R03348, EC 2.4.2.19). Catalysed by nicotinate-nucleotide pyrophosphorylase (carboxylating): nadC (DPV73_10340).
Step 4: Nicotinate D-ribonucleotide <=> Deamino-NAD+. ATP + Nicotinate D-ribonucleotide <=> Diphosphate + Deamino-NAD+ (R03005, EC 2.7.7.18). Catalysed by nicotinate-nucleotide adenylyltransferase: nadD (DPV73_08380).
Step 5: Deamino-NAD+ => NAD+. ATP + Deamino-NAD+ + L-Glutamine + H2O <=> AMP + Diphosphate + NAD+ + L-Glutamate (R00257, EC 6.3.5.1). Catalysed by NAD+ synthase (glutamine-hydrolysing): nadE (DPV73_10780).

Further reactions:
Succinate semialdehyde => Succinate. Succinate semialdehyde + NAD+ + H2O <=> Succinate + NADH + H+ (R00713, EC 1.2.1.16). Catalysed by succinate-semialdehyde dehydrogenase / glutarate-semialdehyde dehydrogenase: DPV73_05970.
Succinate semialdehyde => Succinate. Succinate semialdehyde + NADP+ + H2O <=> Succinate + NADPH + H+ (R00714, EC 1.2.1.16, 1.2.1.79). Catalysed by succinate-semialdehyde dehydrogenase / glutarate-semialdehyde dehydrogenase: DPV73_05970.
Nicotinate D-ribonucleotide => Nicotinate D-ribonucleoside. Nicotinate D-ribonucleotide + H2O <=> Nicotinate D-ribonucleoside + Orthophosphate (R03346, EC 3.1.3.5). Catalysed by 5'/3'-nucleotidase: surE (DPV73_08340).
Deamino-NAD+ => Nicotinate D-ribonucleotide. Deamino-NAD+ + H2O <=> AMP + Nicotinate D-ribonucleotide (R03004, EC 3.6.1.9). Catalysed by nucleoside triphosphate diphosphatase: DPV73_04335.
NAD+ => Nicotinamide D-ribonucleotide. NAD+ + H2O <=> AMP + Nicotinamide D-ribonucleotide (R00103, EC 3.6.1.9). Catalysed by nucleoside triphosphate diphosphatase: DPV73_04335.
Nicotinamide D-ribonucleotide <=> NAD+. ATP + Nicotinamide D-ribonucleotide <=> Diphosphate + NAD+ (R00137, EC 2.7.7.18). Catalysed by nicotinate-nucleotide adenylyltransferase: nadD.
NAD+ => Nicotinamide. NAD+ + Histone N6-acetyl-L-lysine + H2O <=> Nicotinamide + Histone-L-lysine + O-Acetyl-ADP-ribose + H+ (R10633, EC 2.3.1.286). Catalysed by NAD-dependent protein deacetylase/lipoamidase: DPV73_14210.
NAD+ => Nicotinamide. NAD+ + Protein N6-acetyl-L-lysine + H2O <=> Nicotinamide + Protein lysine + O-Acetyl-ADP-ribose + H+ (R10634, EC 2.3.1.286). Catalysed by NAD-dependent protein deacetylase/lipoamidase: DPV73_14210.
NAD+ <=> NADP+. NADPH + NAD+ + H+ <=> NADP+ + NADH + H+ (R13176, EC 7.1.1.1). Catalysed by proton-translocating NAD(P)+ transhydrogenase subunit alpha: DPV73_05255, DPV73_07120; proton-translocating NAD(P)+ transhydrogenase subunit beta: DPV73_07115.
Nicotinamide D-ribonucleotide => Nicotinamide-beta-riboside. Nicotinamide D-ribonucleotide + H2O <=> Nicotinamide-beta-riboside + Orthophosphate (R02323, EC 3.1.3.5). Catalysed by 5'/3'-nucleotidase: surE.

Name of this pathway: Nicotinate and nicotinamide metabolism - Leptospira mayottensis
KEGG pathway lmay00760
Class: Metabolism > Metabolism of cofactors and vitamins

Modules complete in this genome:
NAD biosynthesis, aspartate => quinolinate => NAD (M00115)
